# Butanoate metabolism - Diabrotica virgifera virgifera (western corn rootworm)
KEGG pathway dvv00650
Organism: Diabrotica virgifera virgifera (western corn rootworm) (Eukaryotes > Animals > Insects > Coleoptera)
Genes are placed on KEGG's reference pathway by orthology. The organism may not use every step.
Class: Metabolism > Carbohydrate metabolism

GABA (gamma-Aminobutyrate) shunt (module M00027, complete in this genome):
(1) L-Glutamate => 4-Aminobutanoate. L-Glutamate <=> 4-Aminobutanoate + CO2 (R00261, EC 4.1.1.15). Catalysed by glutamate decarboxylase: 126882944.
(2) 4-Aminobutanoate <=> Succinate semialdehyde. 4-Aminobutanoate + 2-Oxoglutarate <=> Succinate semialdehyde + L-Glutamate (R01648, EC 2.6.1.19). Catalysed by 4-aminobutyrate aminotransferase / (S)-3-amino-2-methylpropionate transaminase: 114326932, 114326934, 114327771, 126889617.
(3) Succinate semialdehyde => Succinate. Succinate semialdehyde + NAD+ + H2O <=> Succinate + NADH + H+ (R00713, EC 1.2.1.24). Catalysed by succinate-semialdehyde dehydrogenase: Ssadh (114330366).

Ketone body biosynthesis, acetyl-CoA => acetoacetate/3-hydroxybutyrate/acetone (module M00088, partly present):
(1) Acetyl-CoA <=> Acetoacetyl-CoA. 2 Acetyl-CoA <=> CoA + Acetoacetyl-CoA (R00238, EC 2.3.1.9). Catalysed by acetyl-CoA C-acetyltransferase: 114326613, 114326614, Acat1 (126890599).
(2) Acetoacetyl-CoA + Acetyl-CoA => (S)-3-Hydroxy-3-methylglutaryl-CoA. (S)-3-Hydroxy-3-methylglutaryl-CoA + CoA <=> Acetyl-CoA + H2O + Acetoacetyl-CoA (R01978, EC 2.3.3.10). Catalysed by hydroxymethylglutaryl-CoA synthase: 114324554.
(3) (S)-3-Hydroxy-3-methylglutaryl-CoA => Acetoacetate + Acetyl-CoA. (S)-3-Hydroxy-3-methylglutaryl-CoA <=> Acetyl-CoA + Acetoacetate (R01360, EC 4.1.3.4). Catalysed by hydroxymethylglutaryl-CoA lyase: 126878703.
(4) Acetoacetate <=> (R)-3-Hydroxybutanoate. (R)-3-Hydroxybutanoate + NAD+ <=> Acetoacetate + NADH + H+ (R01361, EC 1.1.1.30). Catalysed by 3-hydroxybutyrate dehydrogenase: 114338381.
(5) From the product of step 3: Acetoacetate => Acetone. Reaction R01366. No gene is listed for this step.

Further reactions:
* Acetoacetate <=> Acetoacetyl-CoA. Succinyl-CoA + Acetoacetate <=> Succinate + Acetoacetyl-CoA (R00410, EC 2.8.3.5). Catalysed by 3-oxoacid CoA-transferase: SCOT (126889707).
* Butanoyl-CoA => Crotonoyl-CoA. Butanoyl-CoA + FAD <=> FADH2 + Crotonoyl-CoA (R01175, EC 1.3.8.1). Catalysed by butyryl-CoA dehydrogenase: 114337222, Arc42 (126880001).
* Crotonoyl-CoA <=> (S)-3-Hydroxybutanoyl-CoA. (S)-3-Hydroxybutanoyl-CoA <=> Crotonoyl-CoA + H2O (R03026, EC 4.2.1.17). Catalysed by enoyl-CoA hydratase: Echs1 (114338297); enoyl-CoA hydratase / long-chain 3-hydroxyacyl-CoA dehydrogenase: Mtpalpha (126890443).
* (S)-3-Hydroxybutanoyl-CoA <=> Acetoacetyl-CoA. (S)-3-Hydroxybutanoyl-CoA + NAD+ <=> Acetoacetyl-CoA + NADH + H+ (R01975, EC 1.1.1.35). Catalysed by 3-hydroxyacyl-CoA dehydrogenase: 114330728, 126879232.
* 2-Oxoglutarate => 2-Hydroxyglutarate. 2-Hydroxyglutarate + FAD <=> 2-Oxoglutarate + FADH2 (R03534, EC 1.1.99.2). Catalysed by 2-hydroxyglutarate dehydrogenase: 114335849, 126881134.

Modules complete in this genome:
* GABA (gamma-Aminobutyrate) shunt (M00027)
